# Synechococcus phage S-CBS4

Carbohydrate-active enzymes of this genome, by CAZy family (locus or protein name [GenBank protein]).
Taxonomy ID: 756275
Lineage: Viruses; Duplodnaviria; Heunggongvirae; Uroviricota; Caudoviricetes; unclassified Caudoviricetes
Glycoside Hydrolases (GH) in 1 proteins; GlycosylTransferases (GT) in 1 proteins

GH73 (1): S-CBS4_gp063 (fragment) [AEX56030.1]
GT4 (1): S-CBS4_gp014 [AEX55981.1]